Lipoprotein biosynthesis (signal peptide cleavage) in Deinococcus peraridilitoris DSM 19664

Class: Protein modification. Proteins placed by automatic annotation (unreviewed entries).

Other members. Genes: lspA (Deipe_2491, L0A438)
